2-deoxy-D-ribose 1-phosphate degradation in Litchfieldia salsa

Class: Carbohydrate degradation. Proteins placed by automatic annotation (unreviewed entries).

Sub-pathway: D-glyceraldehyde 3-phosphate and acetaldehyde from 2-deoxy-alpha-D-ribose 1-phosphate
Step 2 of 2: deoxyribose-phosphate aldolase (EC 4.1.2.4). Genes: deoC (SAMN05216565_106111, A0A1H0V9Z3)
  2-deoxy-D-ribose 5-phosphate = D-glyceraldehyde 3-phosphate + acetaldehyde [RHEA:12821]
